Thiamine metabolism - Aquella oligotrophica
KEGG pathway nba00730
Organism: Aquella oligotrophica (Prokaryotes > Bacteria > Betaproteobacteria > Aquella)
Derived from the reference map by orthology, which does not show that the pathway is active here.
Class: Metabolism > Metabolism of cofactors and vitamins

## Thiamine salvage pathway, HMP/HET => TMP (module M00899, complete in this genome)
Step 1: 5-(2-Hydroxyethyl)-4-methylthiazole => 4-Methyl-5-(2-phosphooxyethyl)thiazole. ATP + 5-(2-Hydroxyethyl)-4-methylthiazole <=> ADP + 4-Methyl-5-(2-phosphooxyethyl)thiazole (R04448, EC 2.7.1.50). Catalysed by hydroxyethylthiazole kinase: CUN60_11805.
Step 2: New starting compound: 4-Amino-5-hydroxymethyl-2-methylpyrimidine => 4-Amino-2-methyl-5-(phosphooxymethyl)pyrimidine. ATP + 4-Amino-5-hydroxymethyl-2-methylpyrimidine <=> ADP + 4-Amino-2-methyl-5-(phosphooxymethyl)pyrimidine (R03471, EC 2.7.1.49). Catalysed by hydroxymethylpyrimidine/phosphomethylpyrimidine kinase: thiD (CUN60_11800).
Step 3: 4-Amino-2-methyl-5-(phosphooxymethyl)pyrimidine => 4-Amino-5-hydroxymethyl-2-methylpyrimidine diphosphate. ATP + 4-Amino-2-methyl-5-(phosphooxymethyl)pyrimidine <=> ADP + 4-Amino-5-hydroxymethyl-2-methylpyrimidine diphosphate (R04509, EC 2.7.4.7). Catalysed by hydroxymethylpyrimidine/phosphomethylpyrimidine kinase: thiD.
Step 4: 4-Amino-5-hydroxymethyl-2-methylpyrimidine diphosphate + 4-Methyl-5-(2-phosphooxyethyl)thiazole => Thiamin monophosphate. 4-Amino-5-hydroxymethyl-2-methylpyrimidine diphosphate + 4-Methyl-5-(2-phosphooxyethyl)thiazole <=> Diphosphate + Thiamin monophosphate (R03223, EC 2.5.1.3). Catalysed by thiamine-phosphate pyrophosphorylase: thiE (CUN60_11810).

## Further reactions
  4-Amino-5-hydroxymethyl-2-methylpyrimidine diphosphate + 2-(2-Carboxy-4-methylthiazol-5-yl)ethyl phosphate => Thiamin monophosphate. 4-Amino-5-hydroxymethyl-2-methylpyrimidine diphosphate + 2-(2-Carboxy-4-methylthiazol-5-yl)ethyl phosphate <=> Thiamin monophosphate + Diphosphate + CO2 (R10712, EC 2.5.1.3). Catalysed by thiamine-phosphate pyrophosphorylase: thiE.
  Thiamin monophosphate => Thiamine. Thiamin monophosphate + H2O <=> Thiamine + Orthophosphate (R02135, EC 3.1.3.100). Catalysed by ribosome biogenesis GTPase / thiamine phosphate phosphatase: rsgA (CUN60_09895).
  Thiamine => Thiamin diphosphate. ATP + Thiamine <=> AMP + Thiamin diphosphate (R00619, EC 2.7.6.2). Catalysed by thiamine pyrophosphokinase: CUN60_07635.
  Thiamin diphosphate => Thiamin monophosphate. Thiamin diphosphate + H2O <=> Thiamin monophosphate + Orthophosphate (R00615, EC 3.6.1.-). Catalysed by ribosome biogenesis GTPase / thiamine phosphate phosphatase: rsgA.
  Thiamin diphosphate => Thiamin triphosphate. Thiamin diphosphate + ADP <=> Thiamin triphosphate + AMP (R11319, EC 2.7.4.3). Catalysed by adenylate kinase: CUN60_09885.
  Thiamine => 4-Amino-5-hydroxymethyl-2-methylpyrimidine + 5-(2-Hydroxyethyl)-4-methylthiazole. Thiamine + H2O <=> 4-Amino-5-hydroxymethyl-2-methylpyrimidine + 5-(2-Hydroxyethyl)-4-methylthiazole + H+ (R02133, EC 3.5.99.2). Catalysed by thiaminase (transcriptional activator TenA): CUN60_11795.
  4-Amino-5-aminomethyl-2-methylpyrimidine => 4-Amino-5-hydroxymethyl-2-methylpyrimidine. 4-Amino-5-aminomethyl-2-methylpyrimidine + H2O <=> 4-Amino-5-hydroxymethyl-2-methylpyrimidine + Ammonia (R09993, EC 3.5.99.2). Catalysed by thiaminase (transcriptional activator TenA): CUN60_11795.
  D-Glyceraldehyde 3-phosphate + Pyruvate => 1-Deoxy-D-xylulose 5-phosphate. Pyruvate + D-Glyceraldehyde 3-phosphate <=> 1-Deoxy-D-xylulose 5-phosphate + CO2 (R05636, EC 2.2.1.7). Catalysed by 1-deoxy-D-xylulose-5-phosphate synthase: CUN60_02190.
  [Enzyme]-cysteine + L-Cysteine => [Enzyme]-S-sulfanylcysteine. [Enzyme]-cysteine + L-Cysteine <=> [Enzyme]-S-sulfanylcysteine + L-Alanine (R07460, EC 2.8.1.7). Catalysed by cysteine desulfurase: CUN60_08150.

## Modules complete in this genome
  Thiamine salvage pathway, HMP/HET => TMP (M00899)
